MapMan bin: Phytohormone action > strigolactone > biosynthesis > oxidoreductase (LBO)
Species: Tripterygium wilfordii
Database: MapMan bin assignment (PLAZA 5.0)
Identifier: 11.9.1.5
Parent bin: Phytohormone action > strigolactone > biosynthesis

Genes assigned to this bin (1):
- TWI73G1224
